# Nicotinate and nicotinamide metabolism - Paraburkholderia largidicola
KEGG pathway plad00760
Organism: Paraburkholderia largidicola (Prokaryotes > Bacteria > Betaproteobacteria > Paraburkholderia)
Genes are placed on KEGG's reference pathway by orthology. The organism may not use every step.
Only part of this genome's gene assignments is listed here.
Class: Metabolism > Metabolism of cofactors and vitamins

NAD biosynthesis, aspartate => quinolinate => NAD (module M00115, complete in this genome)
(1) L-Aspartate => Iminoaspartate. L-Aspartate + Oxygen <=> Iminoaspartate + Hydrogen peroxide (R00481, EC 1.4.3.16). Catalysed by L-aspartate oxidase: nadB (PPGU16_06380). Alternatively: L-Aspartate + NAD+ <=> Iminoaspartate + NADH + H+ (R07410, EC 1.4.1.21). Catalysed by aspartate dehydrogenase: nadX (PPGU16_49820). Alternatively: L-Aspartate + NADP+ <=> Iminoaspartate + NADPH + H+ (R07407, EC 1.4.1.21). Catalysed by aspartate dehydrogenase: nadX.
(2) Iminoaspartate => Quinolinate. Quinolinate + 2 H2O + Orthophosphate <=> Iminoaspartate + Glycerone phosphate (R04292, EC 2.5.1.72). Catalysed by quinolinate synthase: nadA (PPGU16_06360).
(3) Quinolinate => Nicotinate D-ribonucleotide. Nicotinate D-ribonucleotide + Diphosphate + CO2 <=> Quinolinate + 5-Phospho-alpha-D-ribose 1-diphosphate (R03348, EC 2.4.2.19). Catalysed by nicotinate-nucleotide pyrophosphorylase (carboxylating): nadC (PPGU16_06370).
(4) Nicotinate D-ribonucleotide <=> Deamino-NAD+. ATP + Nicotinate D-ribonucleotide <=> Diphosphate + Deamino-NAD+ (R03005, EC 2.7.7.18). Catalysed by nicotinate-nucleotide adenylyltransferase: nadD (PPGU16_22630).
(5) Deamino-NAD+ => NAD+. ATP + Deamino-NAD+ + Ammonia <=> AMP + Diphosphate + NAD+ (R00189, EC 6.3.1.5). Catalysed by NAD+ synthase: nadE_2 (PPGU16_32970). Alternatively: ATP + Deamino-NAD+ + L-Glutamine + H2O <=> AMP + Diphosphate + NAD+ + L-Glutamate (R00257, EC 6.3.5.1). Catalysed by NAD+ synthase (glutamine-hydrolysing): nadE_1 (PPGU16_23610).

Further reactions
* Succinate semialdehyde => Succinate. Succinate semialdehyde + NAD+ + H2O <=> Succinate + NADH + H+ (R00713, EC 1.2.1.16). Catalysed by succinate-semialdehyde dehydrogenase / glutarate-semialdehyde dehydrogenase: PPGU16_52890.
* Succinate semialdehyde => Succinate. Succinate semialdehyde + NADP+ + H2O <=> Succinate + NADPH + H+ (R00714, EC 1.2.1.16, 1.2.1.79). Catalysed by succinate-semialdehyde dehydrogenase / glutarate-semialdehyde dehydrogenase: PPGU16_52890.
* Nicotinate D-ribonucleotide <=> Nicotinate. Nicotinate D-ribonucleotide + Diphosphate + ADP + Orthophosphate <=> Nicotinate + 5-Phospho-alpha-D-ribose 1-diphosphate + ATP + H2O + H+ (R01724, EC 6.3.4.21). Catalysed by nicotinate phosphoribosyltransferase: pncB (PPGU16_08830).
* Nicotinate D-ribonucleotide => Nicotinate D-ribonucleoside. Nicotinate D-ribonucleotide + H2O <=> Nicotinate D-ribonucleoside + Orthophosphate (R03346, EC 3.1.3.5). Catalysed by 5'/3'-nucleotidase: surE_1 (PPGU16_16400), surE_2 (PPGU16_72050).
* Nicotinamide D-ribonucleotide <=> NAD+. ATP + Nicotinamide D-ribonucleotide <=> Diphosphate + NAD+ (R00137, EC 2.7.7.18). Catalysed by nicotinate-nucleotide adenylyltransferase: nadD.
* NAD+ => NADP+. ATP + NAD+ <=> ADP + NADP+ (R00104, EC 2.7.1.23). Catalysed by NAD+ kinase: nadK (PPGU16_26460).
* Nicotinamide D-ribonucleotide => Nicotinamide-beta-riboside. Nicotinamide D-ribonucleotide + H2O <=> Nicotinamide-beta-riboside + Orthophosphate (R02323, EC 3.1.3.5). Catalysed by 5'/3'-nucleotidase: surE_1, surE_2.

Modules complete in this genome
* NAD biosynthesis, aspartate => quinolinate => NAD (M00115)
